Murein Recycling in Streptomyces glaucescens GLA O
Subsystem of EMBL GEMs Streptomyces glaucescens GLA O, a genome-scale metabolic model of Streptomyces glaucescens GLA O. It holds 26 reactions and 11 genes.
The model file names no subsystems; reactions are grouped by the subsystem or pathway that their identifiers have in BiGG, VMH, KEGG or MetaCyc, so a group may be only a fragment of its pathway.

1. D-alanine-D-alanine dipeptidase (ALAALAD), EC 3.4.13.22
   D-Alanyl-D-alanine + H2O -> 2 D-Alanine  (cytosol)
   Genes: WP_078957806.1

2. D alanine D alanine dipeptidase (ALAALAD_1), EC 3.4.13.22
   D-Alanyl-D-alanine + H2O -> 2 D-Alanine  (periplasm)

3. Murein D,D-endopeptidase (murein5px4p) (periplasm) (MDDEP3pp)
   H2O + Two disacharide linked murein units, pentapeptide crosslinked tetrapeptide (A2pm->D-ala) (middle of chain) -> Two linked disacharide pentapeptide and tetrapeptide murein units (uncrosslinked, middle of chain)  (periplasm)
   Genes: WP_078957772.1

4. Murein D,D-endopeptidase (murein4px4px4p) (periplasm) (MDDEP4pp)
   H2O + Three disacharide linked murein units (tetrapeptide crosslinked tetrapeptide (A2pm->D-ala) & tetrapeptide corsslinked tetrapeptide (A2pm->D-ala)) (middle of chain) -> Three disacharide linked murein units (tetrapeptide crosslinked tetrapeptide (A2pm->D-ala), one uncrosslinked tetrapaptide) (middle of chain)  (periplasm)
   Genes: WP_078957772.1

5. Murein lytic transglycosylase (murein4px4p4p) (periplasm) (MLTGY4pp)
   Three disacharide linked murein units (tetrapeptide crosslinked tetrapeptide (A2pm->D-ala), one uncrosslinked tetrapaptide) (middle of chain) -> N-Acetyl-D-glucosamine(anhydrous)N-Acetylmuramyl-tetrapeptide + Two disacharide linked murein units, tetrapeptide corsslinked tetrapeptide (A2pm->D-ala) (middle of chain)  (periplasm)
   Genes: WP_043507589.1

6. GlcNAc-anhMurNAc tetrapeptide transport in via proton symport (periplasm) (AGM4Pt2pp)
   N-Acetyl-D-glucosamine(anhydrous)N-Acetylmuramyl-tetrapeptide [periplasm] + H+ [periplasm] -> N-Acetyl-D-glucosamine(anhydrous)N-Acetylmuramyl-tetrapeptide [cytosol] + H+ [cytosol]

7. N-Acetyl-D-glucosamine(anhydrous)N-Acetylmuramyl-tetrapeptide amidase (AGM4PA)
   N-Acetyl-D-glucosamine(anhydrous)N-Acetylmuramyl-tetrapeptide + H2O -> L-alanine-D-glutamate-meso-2,6-diaminoheptanedioate-D-alanine + N-Acetyl-D-glucosamine(anhydrous)N-Acetylmuramic acid  (cytosol)
   Genes: WP_043497893.1

8. Tetrapeptide L,D-carboxypeptidase (4PCP)
   L-alanine-D-glutamate-meso-2,6-diaminoheptanedioate-D-alanine + H2O -> L-alanine-D-glutamate-meso-2,6-diaminoheptanedioate + D-Alanine  (cytosol)
   Genes: WP_043505106.1

9. UDP-N-acetylmuramate:L-alanyl-gamma-D-glutamyl-meso-diaminopimelate ligase (UM3PL)
   L-alanine-D-glutamate-meso-2,6-diaminoheptanedioate + ATP + UDP-N-acetylmuramate -> ADP + H+ + Phosphate + UDP-N-acetylmuramoyl-L-alanyl-D-gamma-glutamyl-meso-2,6-diaminopimelate  (cytosol)

10. N-Acetyl-D-glucosamine(anhydrous)N-Acetylmuramyl beta -1,4-N-acetylglucosaminidase (AGMH)
   N-Acetyl-D-glucosamine(anhydrous)N-Acetylmuramic acid + H2O -> N-Acetyl-D-glucosamine + 1,6-anhydrous-N-Acetylmuramate  (cytosol)
   Genes: WP_078958010.1

11. N-acetylglucosamine kinase (ACGAMK), EC 2.7.1.59
   N-Acetyl-D-glucosamine + ATP -> N-Acetyl-D-glucosamine 6-phosphate + ADP + H+  (cytosol)

12. 1,6-anhydrous-N-Acetylmuramate kinase (ANHMK)
   1,6-anhydrous-N-Acetylmuramate + ATP + H2O -> N-acetylmuramate 6-phosphate + ADP + H+  (cytosol)

13. N-Acetyl-D-glucosamine(anhydrous)N-Acetylmuramyl-tetrapeptide L,D-carboxypeptidase (AGM4PCP)
   N-Acetyl-D-glucosamine(anhydrous)N-Acetylmuramyl-tetrapeptide + H2O -> D-Alanine + N-Acetyl-D-glucosamine(anhydrous)N-Acetylmuramyl-tripeptide  (cytosol)
   Genes: WP_043505106.1

14. N-Acetyl-D-glucosamine(anhydrous)N-Acetylmuramyl-tripeptide amidase (AGM3PA)
   N-Acetyl-D-glucosamine(anhydrous)N-Acetylmuramyl-tripeptide + H2O -> L-alanine-D-glutamate-meso-2,6-diaminoheptanedioate + N-Acetyl-D-glucosamine(anhydrous)N-Acetylmuramic acid  (cytosol)
   Genes: WP_043497893.1

15. N-Acetyl-D-glucosamine(anhydrous)N-Acetylmuramyl-tripeptide beta -1,4-N-acetylglucosaminidase (AGM3PH)
   N-Acetyl-D-glucosamine(anhydrous)N-Acetylmuramyl-tripeptide + H2O -> N-Acetyl-D-glucosamine + 1,6-anhydrous-N-Acetylmuramyl-tripeptide  (cytosol)
   Genes: WP_078958010.1

16. Anhydrous-N-Acetylmuramyl-tripeptide amidase (AM3PA)
   1,6-anhydrous-N-Acetylmuramyl-tripeptide + H2O -> L-alanine-D-glutamate-meso-2,6-diaminoheptanedioate + 1,6-anhydrous-N-Acetylmuramate  (cytosol)
   Genes: WP_043497893.1

17. N-Acetyl-D-glucosamine(anhydrous)N-Acetylmuramyl-tetrapeptide beta -1,4-N-acetylglucosaminidase (AGM4PH)
   N-Acetyl-D-glucosamine(anhydrous)N-Acetylmuramyl-tetrapeptide + H2O -> N-Acetyl-D-glucosamine + 1,6-anhydrous-N-Acetylmuramyl-tetrapeptide  (cytosol)
   Genes: WP_078958010.1

18. Anhydrous-N-Acetylmuramyl-tetrapeptide amidase (AM4PA)
   1,6-anhydrous-N-Acetylmuramyl-tetrapeptide + H2O -> L-alanine-D-glutamate-meso-2,6-diaminoheptanedioate-D-alanine + 1,6-anhydrous-N-Acetylmuramate  (cytosol)
   Genes: WP_043497893.1

19. Anhydrous-N-Acetylmuramyl-tetrapeptide L,D-carboxypeptidase (AM4PCP)
   1,6-anhydrous-N-Acetylmuramyl-tetrapeptide + H2O -> D-Alanine + 1,6-anhydrous-N-Acetylmuramyl-tripeptide  (cytosol)
   Genes: WP_043505106.1

20. Murein D,D-endopeptidase (murein4px4p) (periplasm) (MDDEP1pp)
   H2O + Two disacharide linked murein units, tetrapeptide corsslinked tetrapeptide (A2pm->D-ala) (middle of chain) -> Two linked disacharide tetrapeptide murein units (uncrosslinked, middle of chain)  (periplasm)
   Genes: WP_078957772.1

21. Murein lytic transglycosylase (murein4p4p) (periplasm) (MLTGY1pp)
   Two linked disacharide tetrapeptide murein units (uncrosslinked, middle of chain) -> 2 N-Acetyl-D-glucosamine(anhydrous)N-Acetylmuramyl-tetrapeptide  (periplasm)
   Genes: WP_043507589.1

22. Murein L,D-endopeptidase (murein3px3p) (periplasm) (MLDEP1pp)
   H2O + Two disacharide linked murein units, tripeptide crosslinked tripeptide (A2pm->A2pm) (middle of chain) -> Two linked disacharide tripeptide murein units (uncrosslinked, middle of chain)  (periplasm)
   Genes: WP_043501963.1 or WP_043502973.1 or WP_043504557.1 or WP_043504683.1 or WP_043505444.1

23. Murein lytic transglycosylase (murein3p3p) (periplasm) (MLTGY3pp)
   Two linked disacharide tripeptide murein units (uncrosslinked, middle of chain) -> 2 N-Acetyl-D-glucosamine(anhydrous)N-Acetylmuramyl-tripeptide  (periplasm)
   Genes: WP_043507589.1

24. GlcNAc-anhMurNAc tripeptide transport in via proton symport (periplasm) (AGM3Pt2pp)
   N-Acetyl-D-glucosamine(anhydrous)N-Acetylmuramyl-tripeptide [periplasm] + H+ [periplasm] -> N-Acetyl-D-glucosamine(anhydrous)N-Acetylmuramyl-tripeptide [cytosol] + H+ [cytosol]

25. Murein L,D-endopeptidase (murein5px3p) (periplasm) (MLDEP2pp)
   H2O + Two disacharide linked murein units, pentapeptide corsslinked tripeptide (A2pm->A2pm) (middle of chain) -> Two linked disacharide pentapeptide and tripeptide murein units (uncrosslinked, middle of chain)  (periplasm)
   Genes: WP_043501963.1 or WP_043502973.1 or WP_043504557.1 or WP_043504683.1 or WP_043505444.1

26. Murein lytic transglycosylase (murein4p3p) (periplasm) (MLTGY2pp)
   Two linked disacharide tetrapeptide and tripeptide murein units (uncrosslinked, middle of chain) -> N-Acetyl-D-glucosamine(anhydrous)N-Acetylmuramyl-tripeptide + N-Acetyl-D-glucosamine(anhydrous)N-Acetylmuramyl-tetrapeptide  (periplasm)
   Genes: WP_043507589.1

Genes: WP_043505106.1, WP_043497893.1, WP_078958010.1, WP_078957806.1, WP_078957772.1, WP_043501963.1, WP_043502973.1, WP_043504557.1, WP_043504683.1, WP_043505444.1, WP_043507589.1